Organism: Neoundibacterium parvum. Proteins placed by automatic annotation (unreviewed entries).

Sub-pathway: UDP-alpha-D-glucuronate from UDP-alpha-D-glucose
Step 1 of 1: UDP-glucose 6-dehydrogenase (EC 1.1.1.22). Genes: EJN92_06785 (A0A3Q9BQK5), EJN92_13995 (A0A3Q9BSH5)
  UDP-alpha-D-glucose + 2 NAD(+) + H2O = UDP-alpha-D-glucuronate + 2 NADH + 3 H(+) [RHEA:23596]

Pathway: UDP-alpha-D-glucuronate biosynthesis (nucleotide-sugar biosynthesis) in Neoundibacterium parvum.
